Inhibition of the proteolytic activity of APC/C required for the onset of anaphase by mitotic spindle checkpoint components

Organism: Dictyostelium discoideum
Source: Reactome R-DDI-141405

Inferred computationally, by protein orthology, from the curated human pathway; names of forms and residue numbers follow that pathway's proteins.

Parent pathway: Mitotic Spindle Checkpoint; Regulation of APC/C activators between G1/S and early anaphase
Child pathways:
- Inactivation of APC/C via direct inhibition of the APC/C complex

PMID: 14593737

Steps:

(1) Inactivation of APC/C via CDC20 sequestration
Inputs: mad2l1-1 + CDC20
Outputs: MAD2*CDC20 complex
Location: cytosol
Where:
  MAD2*CDC20 complex = complex of mad2l1-1, CDC20
PMID: 9637688

Members (sub-pathways included) (19): DDB_G0281833, DDB_G0290547, anapc1, anapc10, anapc11, anapc2, anapc3, anapc4, anapc5, anapc6, anapc8, bub1, bub3, cdc20, cdc26, mad2l1-1, ubcB, ube2c, ube2s